DTDP-L-rhamnose biosynthesis in Acuticoccus sediminis

Class: Carbohydrate biosynthesis. Proteins placed by automatic annotation (unreviewed entries).

Member: dTDP-4-dehydrorhamnose 3,5-epimerase (EC 5.1.3.13). Genes: rfbC (DLJ53_31880, A0A8B2NMH0)
  dTDP-4-dehydro-6-deoxy-alpha-D-glucose = dTDP-4-dehydro-beta-L-rhamnose [RHEA:16969]
Member: dTDP-4-dehydrorhamnose reductase (EC 1.1.1.133). Genes: rfbD (DLJ53_31885, A0A8B2NHV8)
  dTDP-beta-L-rhamnose + NADP(+) = dTDP-4-dehydro-beta-L-rhamnose + NADPH + H(+) [RHEA:21796]
